Wood Ljungadhl Pathway in Caldanaerovirga acetigignens DSM 18802
Subsystem of EMBL GEMs Caldanaerovirga acetigignens DSM 18802, a genome-scale metabolic model of Caldanaerovirga acetigignens DSM 18802. It holds 3 reactions and 2 genes.
The model file names no subsystems; reactions are grouped by the subsystem or pathway that their identifiers have in BiGG, VMH, KEGG or MetaCyc, so a group may be only a fragment of its pathway.

1. Formate Dehydrogenase(Ferredoxin dependent)
   CO2 + H+ + Ferredoxin (reduced form 4:2) → Formate + Ferredoxin (oxidized form 4:2)  (cytosol)
   Genes: WP_084098731.1

2. CODH/Acetyl-CoA synthase (Wood-Ljundahl)
   CO2 + CoA + H+ + Ferredoxin (reduced form 4:2) + Methylcorrinoid iron sulfur protein → Acetyl-CoA + H2O + Ferredoxin (oxidized form 4:2) + Corrinoid Iron sulfur protein  (cytosol)

3. Methyltetrahydrofolate:corrinoid/iron-sulfur protein methyltransferase (MeTr)
   5-Methyltetrahydrofolate + Corrinoid Iron sulfur protein ⇌ 5,6,7,8-Tetrahydrofolate + Methylcorrinoid iron sulfur protein  (cytosol)
   Genes: WP_073258204.1